MapMan bin: Protein modification > methylation > glutamate O-carboxy-methyltransferase
Species: Spirodela polyrhiza
Database: MapMan bin assignment (PLAZA 5.0)
Identifier: 18.10.1
Parent bin: Protein modification > methylation

Genes assigned to this bin (1):
- Spipo17G0012000
